Organism: Streptomyces aurantiacus. Proteins placed by automatic annotation (unreviewed entries).

Sub-pathway: UDP-alpha-D-glucuronate from UDP-alpha-D-glucose
Step 1 of 1: UDP-glucose 6-dehydrogenase (EC 1.1.1.22). Genes: GCM10017557_50020 (A0A7G1P309), GCM10017557_49640 (A0A7G1PAH1)
  UDP-alpha-D-glucose + 2 NAD(+) + H2O = UDP-alpha-D-glucuronate + 2 NADH + 3 H(+) [RHEA:23596]

Pathway: UDP-alpha-D-glucuronate biosynthesis (nucleotide-sugar biosynthesis) in Streptomyces aurantiacus.
